Sulfur relay system - Yersinia intermedia
KEGG pathway yin04122
Organism: Yersinia intermedia (Prokaryotes > Bacteria > Enterobacteria > Yersinia)
The steps and any description are KEGG's general ones. This genome's genes are matched to them by orthology.
Class: Genetic Information Processing > Folding, sorting and degradation

Interactions and regulation (reference wiring, genes placed by orthology)
Key: -> activation, -| inhibition, => induced expression, =| repressed expression, --- binding, -+- dissociation, ..> indirect effect, -/- lost interaction, ... state change.
iscS -> CH53_3223 [TST]
iscS -> tusA
tusA -> tusD
tusD -> tusC; tusE
tusE -> trmU (binding/association)
moaD --- moeB
moaD -> moaE
iscS -> moeB
dsrH -> tusC
iscS -> thiI
thiI --- CH53_2100 [thiF]
thiS -> CH53_2100 [thiF]

Genes
iscS (CH53_646): cysteine desulfurase IscS [K04487; EC 2.8.1.7]
CH53_3223: rhodanese-like domain protein [K01011; EC 2.8.1.1, 2.8.1.2]
tusA (CH53_2021): sulfurtransferase tusA [K04085; EC 2.8.1.-]
dsrH (CH53_1496): sulfur relay protein TusB/DsrH [K07237]
tusC (CH53_1497): sulfur relay protein TusC/DsrF [K07236]
tusD (CH53_1498): sulfurtransferase tusD [K07235; EC 2.8.1.-]
tusE (CH53_103): sulfur relay, TusE/DsrC/DsvC family protein [K11179; EC 2.8.1.-]
trmU (CH53_4402): tRNA (5-methylaminomethyl-2-thiouridylate)-methyltransferase [K00566; EC 2.8.1.13]
moaE (CH53_3196): molybdopterin synthase catalytic subunit [K03635; EC 2.8.1.12]
moaA (CH53_3193): molybdenum cofactor biosynthesis protein A [K03639; EC 4.1.99.22]
moaD (CH53_3195): molybdopterin converting factor, subunit 1 [K03636]
moeB (CH53_3253): molybdopterin synthase sulfurylase MoeB [K21029; EC 2.7.7.80]
moaC (CH53_3194): molybdenum cofactor biosynthesis protein C [K03637; EC 4.6.1.17]
mog (CH53_1081): molybdopterin adenylyltransferase [K03831; EC 2.7.7.75]
thiI (CH53_2846): tRNA sulfurtransferase ThiI [K03151; EC 2.8.1.4]
thiS (CH53_2099): thiamine biosynthesis protein ThiS [K03154]
CH53_2100: thiF family protein [K03148; EC 2.7.7.73]
